EMBL GEMs Nocardia niwae NBRC 108934 DSM 45340: Lysine metabolism
Organism: Nocardia niwae NBRC 108934 DSM 45340
6 reactions and 5 genes.
The model file names no subsystems; reactions are grouped by the subsystem or pathway that their identifiers have in BiGG, VMH, KEGG or MetaCyc, so a group may be only a fragment of its pathway.

1. Lysine oxygenase, EC 1.13.12.2
   L-Lysine + O2 => CO2 + H+ + H2O + 5-Aminopentanamide  (cytosol)
   Genes: WP_063021114.1

2. APENTAMAH, EC 3.5.1.30
   H2O + 5-Aminopentanamide => 5-Aminopentanoate + Ammonia  (cytosol)

3. 5-aminopentanoate:2-oxoglutarate aminotransferase, EC 2.6.1.48
   2-Oxoglutarate + 5-Aminopentanoate <=> L-Glutamate + 5-Oxopentanoate  (cytosol)
   Genes: WP_063021167.1

4. Glutarate-semialdehyde:NAD+ oxidoreductase, EC 1.2.1.20
   H2O + NAD+ + 5-Oxopentanoate => 2 H+ + NADH + Glutarate  (cytosol)
   Genes: WP_011206895.1 or WP_063021442.1

5. Glutaryl-CoA synthetase, EC 6.2.1.6
   ATP + CoA + Glutarate => ADP + Phosphate + Glutaryl-CoA  (cytosol)

6. Glutaryl-CoA dehydrogenase (citosol), EC 1.3.99.7
   FAD + H+ + Glutaryl-CoA => Crotonoyl-CoA + CO2 + FADH2  (cytosol)
   Genes: WP_063021562.1